# RNA biosynthesis > transcriptional regulation > NIN-like  transcription factor superfamily > transcription factor (NLP)

Organism: Olea europaea
Source: MapMan bin assignment (PLAZA 5.0)

Genes assigned to this bin (12):
- Oeu006122.1
- Oeu041396.1
- Oeu059795.2
- Oeu015642.1
- Oeu038539.1
- Oeu062477.1
- Oeu000696.1
- Oeu020489.1
- Oeu056128.1
- Oeu041395.2
- Oeu009983.1
- Oeu035844.1

Identifier: 15.5.6.2
Parent bin: RNA biosynthesis > transcriptional regulation > NIN-like  transcription factor superfamily
